A KEGG organism pathway
Organism: Methanogenium organophilum (Prokaryotes > Archaea > Methanobacteriota > Methanogenium)
The steps and any description are KEGG's general ones. This genome's genes are matched to them by orthology.

[Reaction sequence 1]
1) L-Aspartate => 4-Phospho-L-aspartate. ATP + L-Aspartate <=> ADP + 4-Phospho-L-aspartate (R00480, EC 2.7.2.4). Catalysed by aspartate kinase: OU421_05755.
2) 4-Phospho-L-aspartate => L-Aspartate 4-semialdehyde. L-Aspartate 4-semialdehyde + Orthophosphate + NADP+ <=> 4-Phospho-L-aspartate + NADPH + H+ (R02291, EC 1.2.1.11). Catalysed by aspartate-semialdehyde dehydrogenase: asd (OU421_10710).
3) L-Aspartate 4-semialdehyde => (2S,4S)-4-Hydroxy-2,3,4,5-tetrahydrodipicolinate. L-Aspartate 4-semialdehyde + Pyruvate <=> (2S,4S)-4-Hydroxy-2,3,4,5-tetrahydrodipicolinate + H2O (R10147, EC 4.3.3.7). Catalysed by 4-hydroxy-tetrahydrodipicolinate synthase: dapA (OU421_10695).
4) (2S,4S)-4-Hydroxy-2,3,4,5-tetrahydrodipicolinate => 2,3,4,5-Tetrahydrodipicolinate. 2,3,4,5-Tetrahydrodipicolinate + NAD+ + H2O <=> (2S,4S)-4-Hydroxy-2,3,4,5-tetrahydrodipicolinate + NADH + H+ (R04198, EC 1.17.1.8). Catalysed by 4-hydroxy-tetrahydrodipicolinate reductase: dapB (OU421_10700). Alternatively: 2,3,4,5-Tetrahydrodipicolinate + NADP+ + H2O <=> (2S,4S)-4-Hydroxy-2,3,4,5-tetrahydrodipicolinate + NADPH + H+ (R04199, EC 1.17.1.8). Catalysed by 4-hydroxy-tetrahydrodipicolinate reductase: dapB.
5) 2,3,4,5-Tetrahydrodipicolinate <=> LL-2,6-Diaminoheptanedioate. LL-2,6-Diaminoheptanedioate + 2-Oxoglutarate <=> 2,3,4,5-Tetrahydrodipicolinate + L-Glutamate + H2O (R07613, EC 2.6.1.83). Catalysed by LL-diaminopimelate aminotransferase: OU421_00130.
6) LL-2,6-Diaminoheptanedioate <=> meso-2,6-Diaminoheptanedioate (R02735, EC 5.1.1.7). Catalysed by diaminopimelate epimerase: dapF (OU421_09535).
7) meso-2,6-Diaminoheptanedioate => L-Lysine. meso-2,6-Diaminoheptanedioate <=> L-Lysine + CO2 (R00451, EC 4.1.1.20). Catalysed by diaminopimelate decarboxylase: lysA (OU421_00125).

[Further reactions]
* 2-Oxoglutarate + Acetyl-CoA => (R)-2-Hydroxybutane-1,2,4-tricarboxylate. Acetyl-CoA + H2O + 2-Oxoglutarate <=> (R)-2-Hydroxybutane-1,2,4-tricarboxylate + CoA (R00271, EC 2.3.3.14). Catalysed by methanogen homocitrate synthase: OU421_03650.
* (R)-2-Hydroxybutane-1,2,4-tricarboxylate <=> (Z)-But-1-ene-1,2,4-tricarboxylate. (R)-2-Hydroxybutane-1,2,4-tricarboxylate <=> (Z)-But-1-ene-1,2,4-tricarboxylate + H2O (R03444, EC 4.2.1.114). Catalysed by methanogen homoaconitase large subunit: OU421_03655; methanogen homoaconitase small subunit: OU421_03660.
* (Z)-But-1-ene-1,2,4-tricarboxylate <=> Homoisocitrate. Homoisocitrate <=> (Z)-But-1-ene-1,2,4-tricarboxylate + H2O (R04371, EC 4.2.1.114). Catalysed by methanogen homoaconitase large subunit: OU421_03655; methanogen homoaconitase small subunit: OU421_03660.
* Homoisocitrate <=> 2-Oxoadipate. Homoisocitrate + NAD+ <=> 2-Oxoadipate + CO2 + NADH + H+ (R01934, EC 1.1.1.87). Catalysed by methanogen homoisocitrate dehydrogenase: OU421_03670.
* 2-Oxoadipate <=> L-2-Aminoadipate. L-2-Aminoadipate + 2-Oxoglutarate <=> 2-Oxoadipate + L-Glutamate (R01939, EC 2.6.1.39). Catalysed by 2-aminoadipate transaminase: OU421_01475, OU421_07505.
* N-Succinyl-2-L-amino-6-oxoheptanedioate <=> N-Succinyl-LL-2,6-diaminoheptanedioate. N-Succinyl-LL-2,6-diaminoheptanedioate + 2-Oxoglutarate <=> N-Succinyl-2-L-amino-6-oxoheptanedioate + L-Glutamate (R04475, EC 2.6.1.17). Catalysed by acetylornithine/N-succinyldiaminopimelate aminotransferase: OU421_04120.
* L-Homoserine <=> L-Aspartate 4-semialdehyde. L-Homoserine + NAD+ <=> L-Aspartate 4-semialdehyde + NADH + H+ (R01773, EC 1.1.1.3). Catalysed by homoserine dehydrogenase: OU421_11640.
* L-Homoserine <=> L-Aspartate 4-semialdehyde. L-Homoserine + NADP+ <=> L-Aspartate 4-semialdehyde + NADPH + H+ (R01775, EC 1.1.1.3). Catalysed by homoserine dehydrogenase: OU421_11640.

The pathway described above: Lysine biosynthesis - Methanogenium organophilum
KEGG pathway mou00300
Class: Metabolism > Amino acid metabolism

[Modules complete in this genome]
* Lysine biosynthesis, DAP aminotransferase pathway, aspartate => lysine (M00527)
* 2-Oxocarboxylic acid chain extension, 2-oxoglutarate => 2-oxoadipate => 2-oxopimelate => 2-oxosuberate (M00608)
